ADP-L-glycero-beta-D-manno-heptose biosynthesis in Acetobacter lovaniensis

Class: Nucleotide-sugar biosynthesis. Proteins placed by automatic annotation (unreviewed entries).

Sub-pathway: ADP-L-glycero-beta-D-manno-heptose from D-glycero-beta-D-manno-heptose 7-phosphate
Step 1 of 4: D-glycero-beta-D-manno-heptose-7-phosphate kinase (EC 2.7.1.167); D-glycero-beta-D-manno-heptose 1-phosphate adenylyltransferase (EC 2.7.7.70). Genes: hldE (HNR55_001657, A0A841QDV0)
  D-glycero-beta-D-manno-heptose 7-phosphate + ATP = D-glycero-beta-D-manno-heptose 1,7-bisphosphate + ADP + H(+) [RHEA:27473]
  D-glycero-beta-D-manno-heptose 1-phosphate + ATP + H(+) = ADP-D-glycero-beta-D-manno-heptose + diphosphate [RHEA:27465]
Step 4 of 4: ADP-glyceromanno-heptose 6-epimerase (EC 5.1.3.20). Genes: hldD (HNR55_001658, A0A841QF23)
  ADP-D-glycero-beta-D-manno-heptose = ADP-L-glycero-beta-D-manno-heptose [RHEA:17577]
